Pathway: Peptidoglycan biosynthesis - Metapseudomonas furukawaii
KEGG pathway pfuw00550
Organism: Metapseudomonas furukawaii (Prokaryotes > Bacteria > other Gammaproteobacteria > Metapseudomonas)
Projected from a reference pathway through KEGG orthologs, so not all of it need apply to this organism.
Class: Metabolism > Glycan biosynthesis and metabolism

## Reactions
UDP-N-acetyl-alpha-D-glucosamine => UDP-N-acetyl-3-(1-carboxyvinyl)-D-glucosamine. Phosphoenolpyruvate + UDP-N-acetyl-alpha-D-glucosamine <=> UDP-N-acetyl-3-(1-carboxyvinyl)-D-glucosamine + Orthophosphate (R00660, EC 2.5.1.7). Catalysed by UDP-N-acetylglucosamine 1-carboxyvinyltransferase: KF707C_9680.
UDP-N-acetyl-3-(1-carboxyvinyl)-D-glucosamine => UDP-N-acetylmuramate. UDP-N-acetylmuramate + NAD+ <=> UDP-N-acetyl-3-(1-carboxyvinyl)-D-glucosamine + NADH + H+ (R03191, EC 1.3.1.98). Catalysed by UDP-N-acetylmuramate dehydrogenase: KF707C_34120.
UDP-N-acetylmuramate => UDP-N-acetylmuramoyl-L-alanine. ATP + UDP-N-acetylmuramate + L-Alanine <=> ADP + Orthophosphate + UDP-N-acetylmuramoyl-L-alanine (R03193, EC 6.3.2.8). Catalysed by UDP-N-acetylmuramate--alanine ligase: KF707C_10050.
UDP-N-acetylmuramoyl-L-alanine => UDP-N-acetylmuramoyl-L-alanyl-D-glutamate. ATP + UDP-N-acetylmuramoyl-L-alanine + D-Glutamate <=> ADP + Orthophosphate + UDP-N-acetylmuramoyl-L-alanyl-D-glutamate (R02783, EC 6.3.2.9). Catalysed by UDP-N-acetylmuramoylalanine--D-glutamate ligase: KF707C_10020.
UDP-N-acetylmuramoyl-L-alanyl-gamma-D-glutamyl-L-lysine + D-Alanyl-D-alanine => UDPMurNAc(oyl-L-Ala-D-gamma-Glu-L-Lys-D-Ala-D-Ala). ATP + UDP-N-acetylmuramoyl-L-alanyl-gamma-D-glutamyl-L-lysine + D-Alanyl-D-alanine <=> ADP + Orthophosphate + UDPMurNAc(oyl-L-Ala-D-gamma-Glu-L-Lys-D-Ala-D-Ala) (R04573, EC 6.3.2.10). Catalysed by UDP-N-acetylmuramoyl-tripeptide--D-alanyl-D-alanine ligase: KF707C_10000.
UDPMurNAc(oyl-L-Ala-D-gamma-Glu-L-Lys-D-Ala-D-Ala) + di-trans,poly-cis-Undecaprenyl phosphate => MurAc(oyl-L-Ala-D-gamma-Glu-L-Lys-D-Ala-D-Ala)-diphospho-undecaprenol. UDPMurNAc(oyl-L-Ala-D-gamma-Glu-L-Lys-D-Ala-D-Ala) + di-trans,poly-cis-Undecaprenyl phosphate <=> UMP + MurAc(oyl-L-Ala-D-gamma-Glu-L-Lys-D-Ala-D-Ala)-diphospho-undecaprenol (R05629, EC 2.7.8.13). Catalysed by phospho-N-acetylmuramoyl-pentapeptide-transferase: KF707C_10010.
MurAc(oyl-L-Ala-D-gamma-Glu-L-Lys-D-Ala-D-Ala)-diphospho-undecaprenol => Undecaprenyl-diphospho-N-acetylmuramoyl-(N-acetylglucosamine)-L-alanyl-gamma-D-glutamyl-L-lysyl-D-alanyl-D-alanine. MurAc(oyl-L-Ala-D-gamma-Glu-L-Lys-D-Ala-D-Ala)-diphospho-undecaprenol + UDP-N-acetyl-alpha-D-glucosamine <=> Undecaprenyl-diphospho-N-acetylmuramoyl-(N-acetylglucosamine)-L-alanyl-gamma-D-glutamyl-L-lysyl-D-alanyl-D-alanine + UDP (R05662, EC 2.4.1.227). Catalysed by UDP-N-acetylglucosamine--N-acetylmuramyl-(pentapeptide) pyrophosphoryl-undecaprenol N-acetylglucosamine transferase: KF707C_10040.
UDP-N-acetylmuramoyl-L-alanyl-D-glutamate => UDP-N-acetylmuramoyl-L-alanyl-gamma-D-glutamyl-meso-2,6-diaminopimelate. ATP + UDP-N-acetylmuramoyl-L-alanyl-D-glutamate + meso-2,6-Diaminoheptanedioate <=> ADP + Orthophosphate + UDP-N-acetylmuramoyl-L-alanyl-gamma-D-glutamyl-meso-2,6-diaminopimelate (R02788, EC 6.3.2.13). Catalysed by UDP-N-acetylmuramoyl-L-alanyl-D-glutamate--2,6-diaminopimelate ligase: KF707C_9990.
UDP-N-acetylmuramoyl-L-alanyl-gamma-D-glutamyl-meso-2,6-diaminopimelate + D-Alanyl-D-alanine => UDP-N-acetylmuramoyl-L-alanyl-D-glutamyl-6-carboxy-L-lysyl-D-alanyl-D-alanine. ATP + UDP-N-acetylmuramoyl-L-alanyl-gamma-D-glutamyl-meso-2,6-diaminopimelate + D-Alanyl-D-alanine <=> ADP + Orthophosphate + UDP-N-acetylmuramoyl-L-alanyl-D-glutamyl-6-carboxy-L-lysyl-D-alanyl-D-alanine (R04617, EC 6.3.2.10). Catalysed by UDP-N-acetylmuramoyl-tripeptide--D-alanyl-D-alanine ligase: KF707C_10000.
UDP-N-acetylmuramoyl-L-alanyl-D-glutamyl-6-carboxy-L-lysyl-D-alanyl-D-alanine + di-trans,poly-cis-Undecaprenyl phosphate => Undecaprenyl-diphospho-N-acetylmuramoyl-L-alanyl-D-glutamyl-meso-2,6-diaminopimeloyl-D-alanyl-D-alanine. UDP-N-acetylmuramoyl-L-alanyl-D-glutamyl-6-carboxy-L-lysyl-D-alanyl-D-alanine + di-trans,poly-cis-Undecaprenyl phosphate <=> UMP + Undecaprenyl-diphospho-N-acetylmuramoyl-L-alanyl-D-glutamyl-meso-2,6-diaminopimeloyl-D-alanyl-D-alanine (R05630, EC 2.7.8.13). Catalysed by phospho-N-acetylmuramoyl-pentapeptide-transferase: KF707C_10010.
Undecaprenyl-diphospho-N-acetylmuramoyl-L-alanyl-D-glutamyl-meso-2,6-diaminopimeloyl-D-alanyl-D-alanine => Undecaprenyl-diphospho-N-acetylmuramoyl-(N-acetylglucosamine)-L-alanyl-D-glutamyl-meso-2,6-diaminopimeloyl-D-alanyl-D-alanine. Undecaprenyl-diphospho-N-acetylmuramoyl-L-alanyl-D-glutamyl-meso-2,6-diaminopimeloyl-D-alanyl-D-alanine + UDP-N-acetyl-alpha-D-glucosamine <=> Undecaprenyl-diphospho-N-acetylmuramoyl-(N-acetylglucosamine)-L-alanyl-D-glutamyl-meso-2,6-diaminopimeloyl-D-alanyl-D-alanine + UDP (R05032, EC 2.4.1.227). Catalysed by UDP-N-acetylglucosamine--N-acetylmuramyl-(pentapeptide) pyrophosphoryl-undecaprenol N-acetylglucosamine transferase: KF707C_10040.
UDP-N-acetyl-3-(1-carboxyvinyl)-D-glucosamine => UDP-N-acetylmuramate. UDP-N-acetylmuramate + NADP+ <=> UDP-N-acetyl-3-(1-carboxyvinyl)-D-glucosamine + NADPH + H+ (R03192, EC 1.3.1.98). Catalysed by UDP-N-acetylmuramate dehydrogenase: KF707C_34120.
D-Alanine <=> D-Alanyl-D-alanine. ATP + 2 D-Alanine <=> ADP + Orthophosphate + D-Alanyl-D-alanine (R01150, EC 6.3.2.4). Catalysed by D-alanine-D-alanine ligase: KF707C_10060.
trans,trans-Farnesyl diphosphate => di-trans,poly-cis-Undecaprenyl diphosphate. trans,trans-Farnesyl diphosphate + 8 Isopentenyl diphosphate <=> di-trans,poly-cis-Undecaprenyl diphosphate + 8 Diphosphate (R06447, EC 2.5.1.31). Catalysed by undecaprenyl diphosphate synthase: KF707C_45300.
di-trans,poly-cis-Undecaprenyl diphosphate => di-trans,poly-cis-Undecaprenyl phosphate. di-trans,poly-cis-Undecaprenyl diphosphate + H2O <=> di-trans,poly-cis-Undecaprenyl phosphate + Orthophosphate (R05627, EC 3.6.1.27). Catalysed by undecaprenyl-diphosphatase: KF707C_21320.

## Other genes on the map
KF707C_9980: cell division protein FtsI [K03587; EC 3.4.16.4]
KF707C_10030: cell division protein FtsW [K03588; EC 2.4.99.28]
KF707C_2460: monofunctional biosynthetic peptidoglycan transglycosylase [K03814; EC 2.4.99.28]
KF707C_48710: multimodular transpeptidase-transglycosylase [K05365; EC 2.4.99.28, 3.4.16.4]
KF707C_52940: multimodular transpeptidase-transglycosylase [K05366; EC 2.4.99.28, 3.4.16.4]
KF707C_50990: penicillin-insensitive transglycosylase [K05367; EC 2.4.99.28]
KF707C_7340: penicillin-binding protein 2 (PBP-2) [K05515; EC 3.4.16.4]
KF707C_7350: Rod shape-determining protein RodA [K05837; EC 2.4.99.28]
KF707C_7380: D-alanyl-D-alanine carboxypeptidase [K07258; EC 3.4.16.4]
KF707C_35040: D-alanyl-D-alanine carboxypeptidase [K07259; EC 3.4.16.4, 3.4.21.-]
